UDP-alpha-D-glucuronate biosynthesis in Caenimonas koreensis DSM 17982

Class: Nucleotide-sugar biosynthesis. Proteins placed by automatic annotation (unreviewed entries).

Sub-pathway: UDP-alpha-D-glucuronate from UDP-alpha-D-glucose
Step 1 of 1: UDP-glucose 6-dehydrogenase (EC 1.1.1.22). Genes: GHT07_08180 (A0A844AT26)
  UDP-alpha-D-glucose + 2 NAD(+) + H2O = UDP-alpha-D-glucuronate + 2 NADH + 3 H(+) [RHEA:23596]
